Unassigned in Escherichia coli ERR2221398
Subsystem of AGORA2 Escherichia coli ERR2221398, a genome-scale metabolic model of Escherichia coli ERR2221398, version 2.01. It holds 5 reactions and 3 genes.

1. Propanoate:CoA ligase (AMP-forming) irreversible
   ATP + proton + Propionate => Propinol adenylate + Diphosphate  (cytosol)
   Genes: ERR2221398.contigs.RAST.CDS.2070

2. Propinol Adenylate:Coa Ligase (AMP-Forming) Ec:6.2.1.17 Ec:6.2.1.1
   Propinol adenylate + Coenzyme A <=> AMP + proton + Propanoyl-CoA  (cytosol)
   Genes: ERR2221398.contigs.RAST.CDS.2070

3. ATP:(R)-Glycerate 3-Phosphotransferase Ec:2.7.1.31
   ATP + D-glycerate => 3-Phospho-D-glycerate + ADP + proton  (cytosol)
   Genes: ERR2221398.contigs.RAST.CDS.3035

4. Isocitrate:NADP+ Oxidoreductase (Decarboxylating) Ec:1.1.1.42
   Isocitrate + Nicotinamide adenine dinucleotide phosphate <=> oxalatosuccinate(3-) + proton + Nicotinamide adenine dinucleotide phosphate - reduced  (cytosol)
   Genes: ERR2221398.contigs.RAST.CDS.2337

5. Oxalosuccinate:NADP+ Oxidoreductase (Decarboxylating) Ec:1.1.1.42
   oxalatosuccinate(3-) + proton => 2-Oxoglutarate + Carbon dioxide  (cytosol)
   Genes: ERR2221398.contigs.RAST.CDS.2337

Genes: ERR2221398.contigs.RAST.CDS.2337, ERR2221398.contigs.RAST.CDS.2070, ERR2221398.contigs.RAST.CDS.3035